Organism: Bifidobacterium breve 689b
Source: Bifidobacterium_breve_689b_PGDB PathoLogic 1.0 (computationally predicted pathway/genome database)

Reactions in order:
1. initiator tRNAMet + L-methionine + ATP => an L-methionyl-[initiator tRNAMet] + diphosphate + AMP (EC 6.1.1.10)
   enzyme: Methionine--tRNA ligase, encoded by metG (KFKCNJGC_01900)
2. a tRNAGly + glycine + ATP => a glycyl-[tRNAGly] + diphosphate + AMP (EC 6.1.1.14)
   enzyme: Glycine--tRNA ligase, encoded by glyQS (KFKCNJGC_01359)
3. a tRNAHis + L-histidine + ATP => an L-histidyl-[tRNAHis] + diphosphate + AMP (EC 6.1.1.21)
   enzyme: Histidine--tRNA ligase, encoded by hisS (KFKCNJGC_01398)
4. L-lysine + a tRNALys + ATP => an L-lysyl-[tRNALys] + diphosphate + AMP (EC 6.1.1.6)
   enzyme: Lysine--tRNA ligase 1, encoded by lysS1 (KFKCNJGC_01633)
5. elongator tRNAMet + L-methionine + ATP => an L-methionyl-[elongator tRNAMet] + diphosphate + AMP (EC 6.1.1.10)
   enzyme: Methionine--tRNA ligase, encoded by metG (KFKCNJGC_01900)
6. a tRNAPhe + L-phenylalanine + ATP => an L-phenylalanyl-[tRNAPhe] + diphosphate + AMP (EC 6.1.1.20)
   enzyme: Phenylalanine--tRNA ligase alpha subunit, encoded by pheS (KFKCNJGC_00700)
   enzyme: Phenylalanine--tRNA ligase beta subunit, encoded by pheT (KFKCNJGC_00701)
7. a tRNAPro + L-proline + ATP => an L-prolyl-[tRNAPro] + diphosphate + AMP (EC 6.1.1.15)
   enzyme: Proline--tRNA ligase, encoded by proS (KFKCNJGC_01521)
8. a tRNAser + L-serine + ATP => an L-seryl-[tRNAser] + diphosphate + AMP (EC 6.1.1.11)
   enzyme: Serine--tRNA ligase, encoded by serS (KFKCNJGC_01650)
9. a tRNAThr + L-threonine + ATP => an L-threonyl-[tRNAThr] + diphosphate + AMP (EC 6.1.1.3)
   enzyme: Threonine--tRNA ligase, encoded by thrS (KFKCNJGC_01046)
10. L-tryptophan + a tRNATrp + ATP => AMP + diphosphate + an L-tryptophanyl-[tRNATrp] (EC 6.1.1.2)
   enzyme: Tryptophan--tRNA ligase 2, encoded by trpS2 (KFKCNJGC_00042)
11. a tRNATyr + L-tyrosine + ATP => an L-tyrosyl-[tRNATyr] + diphosphate + AMP (EC 6.1.1.1)
   enzyme: Tyrosine--tRNA ligase 1, encoded by tyrS1 (KFKCNJGC_00724)
12. tRNAasp + L-aspartate + ATP => an L-aspartyl-[tRNAasp] + diphosphate + AMP (EC 6.1.1.23, 6.1.1.12)
   enzyme: Aspartate--tRNA(Asp/Asn) ligase, encoded by aspS (KFKCNJGC_01397)
13. tRNAAsn + L-asparagine + ATP => an L-asparaginyl-[tRNAAsn] + diphosphate + AMP (EC 6.1.1.22)
   no enzyme is linked to this step in the database
14. a tRNAAla + L-alanine + ATP => an L-alanyl-[tRNAAla] + diphosphate + AMP (EC 6.1.1.7)
   enzyme: Alanine--tRNA ligase, encoded by alaS (KFKCNJGC_00926)
15. a tRNAVal + L-valine + ATP => an L-valyl-[tRNAVal] + diphosphate + AMP (EC 6.1.1.9)
   enzyme: Valine--tRNA ligase, encoded by valS (KFKCNJGC_00281)
16. a tRNALeu + L-leucine + ATP => an L-leucyl-[tRNALeu] + diphosphate + AMP (EC 6.1.1.4)
   enzyme: Leucine--tRNA ligase, encoded by leuS (KFKCNJGC_01167)
17. a tRNAIle + L-isoleucine + ATP => an L-isoleucyl-[tRNAIle] + diphosphate + AMP (EC 6.1.1.5)
   enzyme: Isoleucine--tRNA ligase, encoded by ileS (KFKCNJGC_01452)
18. a tRNAglu + L-glutamate + ATP => an L-glutamyl-[tRNAGlu] + diphosphate + AMP (EC 6.1.1.17)
   enzyme: Glutamate--tRNA ligase, encoded by gltX (KFKCNJGC_00179)
19. a tRNAGln + L-glutamine + ATP => an L-glutaminyl-[tRNAGln] + diphosphate + AMP (EC 6.1.1.18)
   no enzyme is linked to this step in the database
20. a tRNACys + L-cysteine + ATP => an L-cysteinyl-[tRNACys] + diphosphate + AMP (EC 6.1.1.16)
   enzyme: Cysteine--tRNA ligase, encoded by cysS (KFKCNJGC_00388)
21. a tRNAArg + L-arginine + ATP => an L-arginyl-[tRNAArg] + diphosphate + AMP (EC 6.1.1.19)
   enzyme: Arginine--tRNA ligase, encoded by argS (KFKCNJGC_01823)

Genes (19): metG, glyQS, hisS, lysS1, pheS, pheT, proS, serS, thrS, trpS2, tyrS1, aspS, alaS, valS, leuS, ileS, gltX, cysS, argS

This is the pathway tRNA charging

Identifier: TRNA-CHARGING-PWY
Pathway class: Aminoacyl-tRNA Charging; Metabolic Clusters
Evidence: computational
